Protoporphyrin-IX biosynthesis in Oncorhynchus mykiss

Class: Porphyrin-containing compound metabolism. Proteins placed by automatic annotation (unreviewed entries).

Sub-pathway: 5-aminolevulinate from glycine
Step 1 of 1: 5-aminolevulinate synthase (EC 2.3.1.37). Genes: ENSOMYG00000002762.2 (A0A8C7LV11), LOC110528663 (A0A8C7M358), LOC110494837 (A0A8C7NP48), LOC110492405 (A0A8C7V238)
  succinyl-CoA + glycine + H(+) = 5-aminolevulinate + CO2 + CoA [RHEA:12921]

Sub-pathway: coproporphyrinogen-III from 5-aminolevulinate
Step 1 of 4: porphobilinogen synthase (EC 4.2.1.24). Genes: ENSOMYG00000033316.2 (A0A8C7SWK0), alad (A0A8C7TZB8)
  2 5-aminolevulinate = porphobilinogen + 2 H2O + H(+) [RHEA:24064]
Step 2 of 4: hydroxymethylbilane synthase (EC 2.5.1.61). Genes: ENSOMYG00000019529.2 (A0A8C7QT00), LOC110507390 (A0A8C7R4N1), hmbsa (A0A8C7RZJ6)
  4 porphobilinogen + H2O = hydroxymethylbilane + 4 NH4(+) [RHEA:13185]
Step 3 of 4: uroporphyrinogen-III synthase (EC 4.2.1.75). Genes: uros (A0A8C7REW7), UROS (A0A8C7RF64)
  hydroxymethylbilane = uroporphyrinogen III + H2O [RHEA:18965]
Step 4 of 4: uroporphyrinogen decarboxylase (EC 4.1.1.37). Genes: ENSOMYG00000008933.2 (A0A8C7P8P1), ENSOMYG00000045957.2 (A0A8C7UQP0)
  uroporphyrinogen III + 4 H(+) = coproporphyrinogen III + 4 CO2 [RHEA:19865]
  uroporphyrinogen I + 4 H(+) = coproporphyrinogen I + 4 CO2 [RHEA:31239]

Sub-pathway: protoporphyrinogen-IX from coproporphyrinogen-III (O2 route)
Step 1 of 1: coproporphyrinogen oxidase (EC 1.3.3.3). Genes: cpox (A0A8C7PAM8), ENSOMYG00000012996.2 (A0A8C7PUI9)
  coproporphyrinogen III + O2 + 2 H(+) = protoporphyrinogen IX + 2 CO2 + 2 H2O [RHEA:18257]

Sub-pathway: protoporphyrin-IX from protoporphyrinogen-IX
Step 1 of 1: protoporphyrinogen oxidase (EC 1.3.3.4). Genes: ppox (A0A8C7LME5), ENSOMYG00000027271.2 (A0A8C7RVQ1)
  protoporphyrinogen IX + 3 O2 = protoporphyrin IX + 3 H2O2 [RHEA:25576]

Not placed at a step:
Other members. Genes: ENSOMYG00000019529.2 (A0A8C7QWQ3), UROS (A0A8C7RFG1), hmbsa (A0A8C7S4E3), LOC110507390 (A0A8K9V7Q0)
